Peptidoglycan biosynthesis in Hirondellea gigas

Class: Cell wall biogenesis. Proteins placed by automatic annotation (unreviewed entries).

Other members. Genes: A0A6A7G9M4
